A KEGG organism pathway
Organism: Candidatus Izimoplasma sp. HR1 (Prokaryotes > Bacteria > Mycoplasmatota > Izemoplasma)
Derived from the reference map by orthology, which does not show that the pathway is active here.

Reactions
Ubiquinone + NADH + H+ => Ubiquinol + NAD+. Ubiquinone + NADH + H+ + 4 H+ <=> Ubiquinol + NAD+ + 4 H+ (R11945, EC 7.1.1.2). Catalysed by NADH-quinone oxidoreductase subunit B: nuoB (KQ51_01027); NADH-quinone oxidoreductase subunit C: nuoC (KQ51_01028); NADH-quinone oxidoreductase subunit D: nuoD (KQ51_01029); NADH-quinone oxidoreductase subunit E: hndA_2 (KQ51_01817), nuoE (KQ51_01837); NADH-quinone oxidoreductase subunit G: hndD_2 (KQ51_01820); NADH-quinone oxidoreductase subunit H: nuoH (KQ51_01026); bidirectional [NiFe] hydrogenase diaphorase subunit: nuoF (KQ51_01836).

Other genes on the map
appC (KQ51_00975): Cytochrome bd-II ubiquinol oxidase subunit 1 [K00425; EC 7.1.1.7]
appB (KQ51_00976): Cytochrome bd-II ubiquinol oxidase subunit 2 [K00426; EC 7.1.1.7]
atpA (KQ51_00045): ATP synthase subunit alpha [K02111; EC 7.1.2.2, 7.2.2.1]
atpD (KQ51_00043): ATP synthase subunit beta [K02112; EC 7.1.2.2, 7.2.2.1]
atpG (KQ51_00044): ATP synthase gamma chain [K02115]
atpH (KQ51_00046): ATP synthase subunit delta [K02113]
atpC (KQ51_00042): ATP synthase epsilon chain [K02114]
atpB (KQ51_00049): ATP synthase subunit a [K02108]
atpF (KQ51_00047): ATP synthase subunit b [K02109]
atpE (KQ51_00048): ATP synthase subunit c [K02110]
ppa (KQ51_01677): Inorganic pyrophosphatase [K01507; EC 3.6.1.1]
ppaX (KQ51_00380): Pyrophosphatase PpaX [K06019; EC 3.6.1.1]

Name of this pathway: Oxidative phosphorylation - Candidatus Izimoplasma sp. HR1
KEGG pathway mbj00190
Class: Metabolism > Energy metabolism

Modules complete in this genome
F-type ATPase, prokaryotes and chloroplasts (M00157)
